# Glycine, serine and threonine metabolism - Dermatobacter hominis
KEGG pathway dhi00260
Organism: Dermatobacter hominis (Prokaryotes > Bacteria > Actinomycetota > Dermatobacter)
The steps and any description are KEGG's general ones. This genome's genes are matched to them by orthology.
Class: Metabolism > Amino acid metabolism

Serine is derived from 3-phospho-D-glycerate, an intermediate of glycolysis, and glycine is derived from serine. Threonine is an essential amino acid, which animals cannot synthesize. In bacteria and plants, threonine is derived from aspartate.

## Threonine biosynthesis, aspartate => homoserine => threonine (module M00018, complete in this genome)
Step 1: L-Aspartate => 4-Phospho-L-aspartate. ATP + L-Aspartate <=> ADP + 4-Phospho-L-aspartate (R00480, EC 2.7.2.4). Catalysed by aspartate kinase: LH044_13680.
Step 2: 4-Phospho-L-aspartate => L-Aspartate 4-semialdehyde. L-Aspartate 4-semialdehyde + Orthophosphate + NADP+ <=> 4-Phospho-L-aspartate + NADPH + H+ (R02291, EC 1.2.1.11). Catalysed by aspartate-semialdehyde dehydrogenase: LH044_13690.
Step 3: L-Aspartate 4-semialdehyde <=> L-Homoserine. L-Homoserine + NAD+ <=> L-Aspartate 4-semialdehyde + NADH + H+ (R01773, EC 1.1.1.3). Catalysed by homoserine dehydrogenase: LH044_06745. Alternatively: L-Homoserine + NADP+ <=> L-Aspartate 4-semialdehyde + NADPH + H+ (R01775, EC 1.1.1.3). Catalysed by homoserine dehydrogenase: LH044_06745.
Step 4: L-Homoserine => O-Phospho-L-homoserine. ATP + L-Homoserine <=> ADP + O-Phospho-L-homoserine (R01771, EC 2.7.1.39). Catalysed by homoserine kinase: LH044_06040.
Step 5: O-Phospho-L-homoserine => L-Threonine. O-Phospho-L-homoserine + H2O <=> L-Threonine + Orthophosphate (R01466, EC 4.2.3.1). Catalysed by threonine synthase: thrC (LH044_06740).

## Serine biosynthesis, glycerate-3P => serine (module M00020, complete in this genome)
Step 1: 3-Phospho-D-glycerate <=> 3-Phosphonooxypyruvate. 3-Phospho-D-glycerate + NAD+ <=> 3-Phosphonooxypyruvate + NADH + H+ (R01513, EC 1.1.1.95). Catalysed by D-3-phosphoglycerate dehydrogenase / 2-oxoglutarate reductase: serA (LH044_05960), LH044_17195.
Step 2: 3-Phosphonooxypyruvate <=> O-Phospho-L-serine. O-Phospho-L-serine + 2-Oxoglutarate <=> 3-Phosphonooxypyruvate + L-Glutamate (R04173, EC 2.6.1.52). Catalysed by phosphoserine aminotransferase: serC (LH044_05980).
Step 3: O-Phospho-L-serine => L-Serine. O-Phospho-L-serine + H2O <=> L-Serine + Orthophosphate (R00582, EC 3.1.3.3). Catalysed by phosphoserine phosphatase: serB (LH044_04730).

## Glycine cleavage system (module M00621, complete in this genome)
Step 1: Glycine + Lipoylprotein <=> [Protein]-S8-aminomethyldihydrolipoyllysine + CO2 (R03425, EC 1.4.4.2). Catalysed by glycine cleavage system P protein (glycine dehydrogenase): gcvP (LH044_02125).
Step 2: [Protein]-S8-aminomethyldihydrolipoyllysine + Tetrahydrofolate <=> Dihydrolipoylprotein + 5,10-Methylenetetrahydrofolate + Ammonia (R04125, EC 2.1.2.10). Catalysed by glycine cleavage system T protein (aminomethyltransferase): gcvT (LH044_02120).
Step 3: Dihydrolipoylprotein => Lipoylprotein. Dihydrolipoylprotein + NAD+ <=> Lipoylprotein + NADH + H+ (R03815, EC 1.8.1.4). Catalysed by dihydrolipoyl dehydrogenase: lpdA (LH044_19690).
Step 4: From the substrate of step 2: Glycine + Tetrahydrofolate => Ammonia + 5,10-Methylenetetrahydrofolate. Glycine + Tetrahydrofolate + NAD+ <=> 5,10-Methylenetetrahydrofolate + Ammonia + CO2 + NADH + H+ (R01221, EC 1.4.1.27). Catalysed by glycine cleavage system P protein (glycine dehydrogenase): gcvP; dihydrolipoyl dehydrogenase: lpdA; glycine cleavage system T protein (aminomethyltransferase): gcvT; glycine cleavage system H protein: gcvH (LH044_02095).

## Betaine degradation, bacteria, betaine => pyruvate (module M00975, partly present)
Step 1: Betaine => N,N-Dimethylglycine. Reaction R13016. No gene is listed for this step.
Step 2: N,N-Dimethylglycine => Sarcosine. Reaction R01564 or R01565 or R13028. No gene is listed for this step.
Step 3: Sarcosine => Glycine. Sarcosine + H2O + Oxygen <=> Glycine + Formaldehyde + Hydrogen peroxide (R00610, EC 1.5.3.1). Catalysed by sarcosine oxidase: LH044_19040.
Step 4: Glycine <=> L-Serine. 5,10-Methylenetetrahydrofolate + Glycine + H2O <=> Tetrahydrofolate + L-Serine (R00945, EC 2.1.2.1). Catalysed by glycine hydroxymethyltransferase: LH044_06685.
Step 5: L-Serine => Pyruvate. L-Serine <=> Pyruvate + Ammonia (R00220, EC 4.3.1.19). Catalysed by threonine dehydratase: LH044_16640.

## Further reactions
L-Threonine <=> Glycine. L-Threonine <=> Glycine + Acetaldehyde (R00751, EC 4.1.2.48). Catalysed by threonine aldolase: LH044_13360.
Aminoacetone => Methylglyoxal. Aminoacetone + H2O + Oxygen <=> Methylglyoxal + Ammonia + Hydrogen peroxide (R02529, EC 1.4.3.21, 1.4.3.4). Catalysed by monoamine oxidase: LH044_07440; primary-amine oxidase: LH044_17025.
Glycine <=> L-Allothreonine. L-Allothreonine <=> Glycine + Acetaldehyde (R06171, EC 4.1.2.48). Catalysed by threonine aldolase: LH044_13360.
L-Threonine => 2-Oxobutanoate. L-Threonine <=> 2-Oxobutanoate + Ammonia (R00996, EC 4.3.1.19). Catalysed by threonine dehydratase: LH044_16640.
L-Serine <=> D-Serine (R00589, EC 5.1.1.10). Catalysed by amino-acid racemase: LH044_21170.
L-Serine => L-Tryptophan. L-Serine + Indoleglycerol phosphate <=> L-Tryptophan + D-Glyceraldehyde 3-phosphate + H2O (R02722, EC 4.2.1.20). Catalysed by tryptophan synthase alpha chain: trpA (LH044_00560); tryptophan synthase beta chain: trpB (LH044_00555).
D-Glycerate => 2-Phospho-D-glycerate. D-Glycerate + ATP <=> 2-Phospho-D-glycerate + ADP (R08572, EC 2.7.1.165). Catalysed by glycerate 2-kinase: LH044_14690.
2-Phospho-D-glycerate <=> 3-Phospho-D-glycerate (R01518, EC 5.4.2.11, 5.4.2.12). Catalysed by 2,3-bisphosphoglycerate-dependent phosphoglycerate mutase: LH044_12265; 2,3-bisphosphoglycerate-independent phosphoglycerate mutase: apgM (LH044_06730).

## Compounds on the reference map, across all species
CO2; Ammonia; Pyruvate; Glycine; Glyoxylate; L-Aspartate; L-Serine; L-Tryptophan; L-Cysteine; Tetrahydrofolate; 2-Oxobutanoate; Choline; 5,10-Methylenetetrahydrofolate; Hydroxypyruvate; L-Threonine; 3-Phospho-D-glycerate; Sarcosine; D-Glycerate; L-Homoserine; Creatine; 5-Aminolevulinate; L-Aspartate 4-semialdehyde; Methylglyoxal; Betaine aldehyde; Guanidinoacetate; 2-Phospho-D-glycerate; Betaine; D-Serine; 1,3-Diaminopropane; O-Phospho-L-serine; N,N-Dimethylglycine; O-Phospho-L-homoserine; [Protein]-S8-aminomethyldihydrolipoyllysine; Aminoacetone; Lipoylprotein; L-Cystathionine; Phosphatidylserine; Dihydrolipoylprotein; 4-Phospho-L-aspartate; (R)-1-Aminopropan-2-ol; 3-Phosphonooxypyruvate; L-2,4-Diaminobutanoate; L-2-Amino-3-oxobutanoic acid; L-Allothreonine; Ectoine; N(gamma)-Acetyldiaminobutyrate; 5-Hydroxyectoine; N(alpha)-Acetyl-L-2,4-diaminobutyrate

## Modules complete in this genome
Serine biosynthesis, glycerate-3P => serine (M00020)
Threonine biosynthesis, aspartate => homoserine => threonine (M00018)
Glycine cleavage system (M00621)

## Related pathways
Glycolysis / Gluconeogenesis; Citrate cycle (TCA cycle); Purine metabolism; Alanine, aspartate and glutamate metabolism; Cysteine and methionine metabolism; Valine, leucine and isoleucine biosynthesis; Lysine biosynthesis; Arginine and proline metabolism; Cyanoamino acid metabolism; D-Amino acid metabolism; Glycerophospholipid metabolism; Sphingolipid metabolism; Pyruvate metabolism; Glyoxylate and dicarboxylate metabolism; Propanoate metabolism; Methane metabolism; Porphyrin metabolism; Sulfur metabolism
